DTTP biosynthesis in Acinetobacter guerrae

Class: Pyrimidine metabolism. Proteins placed by automatic annotation (unreviewed entries).

Member: thymidylate synthase (EC 2.1.1.45). Genes: thyA (D7V21_06525, A0A3A8EZT5)
  dUMP + (6R)-5,10-methylene-5,6,7,8-tetrahydrofolate = 7,8-dihydrofolate + dTMP [RHEA:12104]
